A KEGG organism pathway
Organism: Gossypium hirsutum (upland cotton) (Eukaryotes > Plants > Eudicots > Mallow family)
The steps and any description are KEGG's general ones. This genome's genes are matched to them by orthology.

## Genes
  107950700: DNA-(apurinic or apyrimidinic site) endonuclease, chloroplastic isoform X1 [K01142; EC 3.1.11.2]
  107951865: DNA-(apurinic or apyrimidinic site) endonuclease, chloroplastic isoform X1 [K01142; EC 3.1.11.2]
  107888426: uncharacterized protein LOC107888426 [K01246; EC 3.2.2.20]
  107893435: uncharacterized protein LOC107893435 [K01246; EC 3.2.2.20]
  107898339: DNA-3-methyladenine glycosylase 1-like [K01246; EC 3.2.2.20]
  107901594: probable GMP synthase [glutamine-hydrolyzing] [K01246; EC 3.2.2.20]
  107905403: probable GMP synthase [glutamine-hydrolyzing] [K01246; EC 3.2.2.20]
  107906421: probable GMP synthase [glutamine-hydrolyzing] [K01246; EC 3.2.2.20]
  107906887: probable GMP synthase [glutamine-hydrolyzing] isoform X1 [K01246; EC 3.2.2.20]
  107917882: probable GMP synthase [glutamine-hydrolyzing] [K01246; EC 3.2.2.20]
  107922225: probable GMP synthase [glutamine-hydrolyzing] [K01246; EC 3.2.2.20]
  107934744: DNA-3-methyladenine glycosylase 1-like isoform X2 [K01246; EC 3.2.2.20]
  107934895: DNA-3-methyladenine glycosylase 1-like [K01246; EC 3.2.2.20]
  107946351: DNA-3-methyladenine glycosylase-like [K01246; EC 3.2.2.20]
  107958460: probable GMP synthase [glutamine-hydrolyzing] [K01246; EC 3.2.2.20]
  107960395: probable GMP synthase [glutamine-hydrolyzing] [K01246; EC 3.2.2.20]
  107961663: probable GMP synthase [glutamine-hydrolyzing] isoform X1 [K01246; EC 3.2.2.20]
  121229252: probable GMP synthase [glutamine-hydrolyzing] [K01246; EC 3.2.2.20]
  107904953: probable DNA-3-methyladenine glycosylase 2 [K01247; EC 3.2.2.21]
  107905434: DNA-3-methyladenine glycosylase-like [K01247; EC 3.2.2.21]
  107909405: DNA-3-methyladenine glycosylase 1 [K01247; EC 3.2.2.21]
  107957572: probable DNA-3-methyladenine glycosylase 2 [K01247; EC 3.2.2.21]
  107960425: probable DNA-3-methyladenine glycosylase 2 isoform X1 [K01247; EC 3.2.2.21]
  121209717: DNA-3-methyladenine glycosylase 1-like [K01247; EC 3.2.2.21]
  107943981: DNA polymerase epsilon catalytic subunit A isoform X1 [K02324; EC 2.7.7.7]
  107959376: DNA polymerase epsilon catalytic subunit A isoform X1 [K02324; EC 2.7.7.7]
  107907353: DNA polymerase epsilon subunit B [K02325; EC 2.7.7.7]
  107907498: DNA polymerase epsilon subunit B-like [K02325; EC 2.7.7.7]
  107906690: DNA polymerase epsilon subunit 3 [K02326; EC 2.7.7.7]
  107959354: DNA polymerase epsilon subunit 3-like [K02326; EC 2.7.7.7]
  107893529: DNA polymerase delta catalytic subunit-like isoform X2 [K02327; EC 2.7.7.7]
  107920673: DNA polymerase delta catalytic subunit isoform X1 [K02327; EC 2.7.7.7]
  107917795: DNA polymerase I B, chloroplastic\/mitochondrial isoform X1 [K02335; EC 2.7.7.7]
  107938642: DNA polymerase I B, chloroplastic\/mitochondrial [K02335; EC 2.7.7.7]
  107917216: uncharacterized protein LOC107917216 [K03504]
  107890121: uncharacterized protein LOC107890121 [K03505]
  107913572: uncharacterized protein LOC107913572 [K03505]
  107901984: DNA polymerase lambda isoform X1 [K03512; EC 2.7.7.7, 4.2.99.-]
  107948535: DNA polymerase lambda isoform X1 [K03512; EC 2.7.7.7, 4.2.99.-]
  107933999: adenine DNA glycosylase [K03575; EC 3.2.2.31]
  107954018: adenine DNA glycosylase [K03575; EC 3.2.2.31]
  107916773: uracil-DNA glycosylase, mitochondrial [K03648; EC 3.2.2.27]
  107946297: uracil-DNA glycosylase, mitochondrial isoform X1 [K03648; EC 3.2.2.27]
  107899396: DNA-3-methyladenine glycosylase-like [K03652; EC 3.2.2.21]
  107948576: DNA-3-methyladenine glycosylase isoform X1 [K03652; EC 3.2.2.21]
  107940555: N-glycosylase\/DNA lyase OGG1 [K03660; EC 3.2.2.-, 4.2.99.18]
  121229513: N-glycosylase\/DNA lyase OGG1-like [K03660; EC 3.2.2.-, 4.2.99.18]
  107895056: flap endonuclease 1-like isoform X1 [K04799; EC 3.1.-.-]
  107896560: flap endonuclease 1 [K04799; EC 3.1.-.-]
  107916254: flap endonuclease 1 [K04799; EC 3.1.-.-]
  107918535: flap endonuclease 1 isoform X1 [K04799; EC 3.1.-.-]
  107899231: poly(ADP-ribose) glycohydrolase 1-like isoform X1 [K07759; EC 3.2.1.143]
  107938966: LOW QUALITY PROTEIN: poly(ADP-ribose) glycohydrolase 1-like [K07759; EC 3.2.1.143]
  107939689: poly(ADP-ribose) glycohydrolase 1 [K07759; EC 3.2.1.143]
  107916715: polynucleotide 3'-phosphatase ZDP [K08073; EC 3.1.3.32, 2.7.1.78]
  107943057: polynucleotide 3'-phosphatase ZDP [K08073; EC 3.1.3.32, 2.7.1.78]
  107914186: formamidopyrimidine-DNA glycosylase isoform X1 [K10563; EC 3.2.2.23, 4.2.99.18]
  107887527: DNA ligase 1 [K10747; EC 6.5.1.1, 6.5.1.6, 6.5.1.7]
  107927137: DNA ligase 1 isoform X1 [K10747; EC 6.5.1.1, 6.5.1.6, 6.5.1.7]
  107925577: replication factor C subunit 3-like [K10756]
  107940558: replication factor C subunit 5 [K10756]
  107903783: endonuclease III homolog 1, chloroplastic isoform X1 [K10773; EC 3.2.2.-, 4.2.99.18]
  107914710: endonuclease III homolog 1, chloroplastic isoform X1 [K10773; EC 3.2.2.-, 4.2.99.18]
  107941538: putative DNA glycosylase At3g47830 [K10773; EC 3.2.2.-, 4.2.99.18]
  121224464: putative DNA glycosylase At3g47830 [K10773; EC 3.2.2.-, 4.2.99.18]
  121217652: protein ADP-ribosyltransferase PARP3-like isoform X1 [K10798; EC 2.4.2.-]
  107899563: transcription factor bHLH140 isoform X1 [K10863; EC 3.6.1.70, 3.6.1.71, 3.6.1.72]
  121215903: transcription factor bHLH140-like [K10863; EC 3.6.1.70, 3.6.1.71, 3.6.1.72]
  107924403: poly [ADP-ribose] polymerase 1-like [K24070; EC 2.4.2.30]
  107955901: poly [ADP-ribose] polymerase 1-like [K24070; EC 2.4.2.30]
  107912366: poly [ADP-ribose] polymerase 2-like isoform X1 [K28005; EC 2.4.2.30]
  107922766: poly [ADP-ribose] polymerase 2 isoform X1 [K28005; EC 2.4.2.30]

Name of this pathway: Base excision repair - Gossypium hirsutum (upland cotton)
KEGG pathway ghi03410
Class: Genetic Information Processing > Replication and repair
